Pectobacterium sp. A5351

Carbohydrate-active enzymes of this genome, by CAZy family (locus or protein name [GenBank protein]).
Taxonomy ID: 2914983
Lineage: cellular organisms; Bacteria; Pseudomonadati; Pseudomonadota; Gammaproteobacteria; Enterobacterales; Pectobacteriaceae; Pectobacterium; unclassified Pectobacterium
Glycoside Hydrolases (GH) in 40 proteins; GlycosylTransferases (GT) in 35 proteins; Polysaccharide Lyases (PL) in 16 proteins; Carbohydrate Esterases (CE) in 4 proteins; Carbohydrate-Binding Modules (CBM) in 12 proteins

GH1
  O1Q74_11000 [WCG81492.1]
  O1Q74_08500 (AscB) [WCG84637.1]
  O1Q74_03455 [WCG83767.1]
  O1Q74_00135 [WCG83170.1]
  O1Q74_10990 [WCG81491.1]
  O1Q74_16070 [WCG82401.1]
  O1Q74_13315 [WCG81911.1]
GH3
  O1Q74_08270 (NagZ) [WCG84594.1]
  O1Q74_06660 (BglX) [WCG84320.1]
GH4
  O1Q74_05720 [WCG84154.1]
GH5+CBM3
  O1Q74_09305 [WCG84771.1]
GH8
  O1Q74_00365 (BcsZ) [WCG83214.1]
GH13
  O1Q74_12755 (TreC) [WCG81805.1]
GH23
  O1Q74_04420 (MltC) [WCG83938.1]
  O1Q74_06720 [WCG84331.1]
  O1Q74_17200 (SltY) [WCG82605.1]
  O1Q74_11580 [WCG81594.1]
  O1Q74_05555 (MltF) [WCG84122.1]
  O1Q74_03585 [WCG83792.1]
GH23+CBM50+CBM50
  O1Q74_05075 (MltD) [WCG84044.1]
GH24
  O1Q74_07715 [WCG84494.1]
GH28
  O1Q74_15005 [WCG82218.1]
  O1Q74_06250 [WCG84247.1]
GH32
  O1Q74_01750 [WCG83465.1]
GH33
  O1Q74_03215 [WCG83722.1]
GH36
  O1Q74_03095 [WCG83702.1]
GH42
  O1Q74_05960 [WCG84197.1]
GH43+CBM91
  O1Q74_16250 [WCG82430.1]
  O1Q74_16905 [WCG82550.1]
GH53
  O1Q74_05965 [WCG85026.1]
GH53+CBM13
  O1Q74_16085 [WCG82403.1]
GH73
  O1Q74_13140 (FlgJ) [WCG81878.1]
GH77
  O1Q74_18425 (MalQ) [WCG82825.1]
GH102
  O1Q74_04630 (MltA) [WCG83973.1]
GH103
  O1Q74_15055 (MltB) [WCG82228.1]
GH105
  O1Q74_04100 [WCG83888.1]
GH186
  O1Q74_07110 [WCG85040.1]
GHnc
  O1Q74_08225 (MltG) [WCG84585.1]
GT2
  O1Q74_10770 [WCG81452.1]
  O1Q74_19305 [WCG82987.1]
  O1Q74_00375 (BcsA) [WCG83216.1]
  O1Q74_07115 (MdoH) [WCG84400.1]
  O1Q74_19285 [WCG82984.1]
  O1Q74_06125 (ArnC) [WCG84227.1]
GT4
  O1Q74_19245 [WCG82976.1]
  O1Q74_13495 [WCG81945.1]
  O1Q74_13490 [WCG81944.1]
  O1Q74_13485 [WCG81943.1]
GT5
  O1Q74_18460 (GlgA) [WCG82832.1]
GT8
  O1Q74_19250 (WaaO) [WCG82977.1]
  O1Q74_19255 [WCG82978.1]
GT9
  O1Q74_19225 (RfaF) [WCG82972.1]
  O1Q74_19230 (RfaC) [WCG82973.1]
  O1Q74_19240 (RfaQ) [WCG82975.1]
GT19
  O1Q74_04795 (LpxB) [WCG84004.1]
GT25
  O1Q74_19280 [WCG82983.1]
GT26
  O1Q74_18795 (RffM) [WCG82894.1]
GT28
  O1Q74_16755 (MurG) [WCG82521.1]
GT30
  O1Q74_19295 (WaaA) [WCG82986.1]
GT32
  O1Q74_19290 [WCG82985.1]
GT35
  O1Q74_18430 (MalP) [WCG82826.1]
  O1Q74_18455 (GlgP) [WCG82831.1]
GT41
  O1Q74_13035 [WCG81859.1]
GT51
  O1Q74_01570 (MtgA) [WCG83432.1]
  O1Q74_18195 (MrcA) [WCG82781.1]
  O1Q74_05225 (MrcB) [WCG84070.1]
GT56
  O1Q74_18805 [WCG82896.1]
GT83
  O1Q74_06140 (ArnT) [WCG84230.1]
GT119
  O1Q74_16760 (FtsW) [WCG82522.1]
  O1Q74_14140 (MrdB) [WCG82061.1]
GT120
  O1Q74_18800 (WzyE) [WCG82895.1]
GT122
  O1Q74_13505 [WCG81947.1]
GTnc
  O1Q74_13500 [WCG81946.1]
PL1
  O1Q74_06245 [WCG84246.1]
  O1Q74_02375 [WCG83578.1]
  O1Q74_02365 [WCG83576.1]
  O1Q74_02380 [WCG83579.1]
  O1Q74_02370 [WCG83577.1]
  O1Q74_07980 [WCG84540.1]
PL2
  O1Q74_08820 [WCG84690.1]
  O1Q74_09455 [WCG84798.1]
PL3
  O1Q74_15010 [WCG82219.1]
  O1Q74_10435 [WCG81390.1]
PL4
  O1Q74_16345 [WCG82449.1]
PL9
  O1Q74_20050 [WCG83121.1]
  O1Q74_11365 [WCG81558.1]
PL22
  O1Q74_08690 [WCG84667.1]
PL26
  O1Q74_00705 [WCG83278.1]
PL38
  O1Q74_01575 [WCG83433.1]
CE8
  O1Q74_05585 [WCG85022.1]
CE9
  O1Q74_14000 (NagA) [WCG85101.1]
CE11
  O1Q74_16725 (LpxC) [WCG85128.1]
CE12
  O1Q74_05590 [WCG84128.1]
CBM32
  O1Q74_02975 [WCG83681.1]
CBM48+GH13
  O1Q74_18475 (GlgB) [WCG82835.1]
  O1Q74_18470 (GlgX) [WCG82834.1]
CBM50
  O1Q74_04215 (NlpD) [WCG83906.1]
  O1Q74_11090 (MepM) [WCG81508.1]
CBM50+CBM50
  O1Q74_17385 (AmiB) [WCG82638.1]
CBM63
  O1Q74_09765 [WCG84857.1]